LPS core biosynthesis in Phyllobacterium sophorae

Class: Bacterial outer membrane biogenesis. Proteins placed by automatic annotation (unreviewed entries).

Member: lipid IVA 3-deoxy-D-manno-octulosonic acid transferase (EC 2.4.99.12). Genes: CU103_12825 (A0A2P7BBU6)
  lipid IVA (E. coli) + CMP-3-deoxy-beta-D-manno-octulosonate = alpha-Kdo-(2->6)-lipid IVA (E. coli) + CMP + H(+) [RHEA:28066]
